# Candidatus Doolittlea endobia

Carbohydrate-active enzymes of this genome, by CAZy family (locus or protein name [GenBank protein]).
Taxonomy ID: 1778262
Lineage: cellular organisms; Bacteria; Pseudomonadati; Pseudomonadota; Gammaproteobacteria; Enterobacterales; Enterobacteriaceae; Enterobacteriaceae incertae sedis; ant, tsetse, mealybug, aphid, etc. endosymbionts; Candidatus Doolittlea
GlycosylTransferases (GT) in 5 proteins; Carbohydrate Esterases (CE) in 1 proteins; Carbohydrate-Binding Modules (CBM) in 3 proteins

GT19 (1): MHIR_DE00702 (LpxB) [CUX96929.1]
GT28 (1): MHIR_DE00120 (MurG) [CUX96460.1]
GT30 (1): MHIR_DE00601 (WaaA) [CUX96841.1]
GT51 (1): MHIR_DE00650 (MrcB) [CUX96884.1]
GT119 (1): MHIR_DE00058 (MrdB) [CUX96420.1]
CE11 (1): MHIR_DE00124 (LpxC) [CUX96464.1]
CBM50 (2): MHIR_DE00446 (MepM) [CUX96715.1]; MHIR_DE00141 (NlpD) [CUX96480.1]
CBM50+CBM50 (1): MHIR_DE00242 (AmiB) [CUX96558.1]